EMBL GEMs Hyalangium minutum DSM 14724: Methionine Metabolism
Organism: Hyalangium minutum DSM 14724
21 reactions and 19 genes.
The model file names no subsystems; reactions are grouped by the subsystem or pathway that their identifiers have in BiGG, VMH, KEGG or MetaCyc, so a group may be only a fragment of its pathway.

1. Homoserine O trans acetylase, EC 2.3.1.31
   Acetyl-CoA + L-Homoserine <-> CoA + O Acetyl L homoserine  (cytosol)
   Genes: WP_044191982.1

2. O acetylhomoserine  thiol  lyase, EC 2.5.1.49
   Hydrogen sulfide + O Acetyl L homoserine -> Acetate + H+ + L-Homocysteine  (cytosol)
   Genes: WP_044199048.1

3. Adenosylhomocysteinase, EC 3.3.1.1
   S-Adenosyl-L-homocysteine + H2O <-> Adenosine + L-Homocysteine  (cytosol)
   Genes: WP_044187688.1 or WP_044195114.1

4. Cystathionine beta synthase, EC 4.2.1.22
   L-Homocysteine + L-Serine -> L-Cystathionine + H2O  (cytosol)
   Genes: WP_044198958.1

5. Cystathionine g lyase, EC 4.4.1.1
   L-Cystathionine + H2O -> 2-Oxobutanoate + L-Cysteine + Ammonium  (cytosol)
   Genes: WP_044194978.1 or WP_044199048.1

6. Metb1, EC 2.5.1.48
   L-Cysteine + O Acetyl L homoserine -> Acetate + L-Cystathionine + H+  (cytosol)
   Genes: WP_044199048.1

7. Cystathionine b-lyase, EC 4.4.1.8
   L-Cystathionine + H2O -> L-Homocysteine + Ammonium + Pyruvate  (cytosol)
   Genes: WP_052420043.1

8. Homocysteine S-methyltransferase, EC 2.1.1.10
   S-Adenosyl-L-methionine + L-Homocysteine -> S-Adenosyl-L-homocysteine + H+ + L-Methionine  (cytosol)
   Genes: WP_044193569.1

9. S-adenosylhomocysteine nucleosidase, EC 3.2.2.9
   S-Adenosyl-L-homocysteine + H2O -> Adenine + S-Ribosyl-L-homocysteine  (cytosol)
   Genes: WP_052420177.1

10. Cytosine 5 methyltransferase, EC 2.1.1.37
   S-Adenosyl-L-methionine + Cytosine <-> S-Adenosyl-L-homocysteine + H+ + 5-Methylcytosine  (cytosol)

11. Methionine adenosyltransferase, EC 2.5.1.6
   ATP + H2O + L-Methionine -> S-Adenosyl-L-methionine + Phosphate + Diphosphate  (cytosol)
   Genes: WP_044187685.1

12. Methionine g lyase, EC 4.4.1.11
   H2O + L-Methionine -> 2-Oxobutanoate + Ammonium + Methanethiol  (cytosol)
   Genes: WP_044194978.1

13. Methionine oxidation (spontaneous)
   Hydrogen peroxide + L-Methionine -> H2O + L-Methionine Sulfoxide  (cytosol)
   Genes: none (spontaneous)

14. L-methionine-S-oxide reductase, EC 1.8.4.14
   L-Methionine Sulfoxide + Reduced thioredoxin -> H2O + L-Methionine + Oxidized thioredoxin  (cytosol)
   Genes: WP_044193003.1 or (WP_044192671.1 and WP_044192852.1) or (WP_044192671.1 and WP_044196851.1)

15. Methionine oxidation 2 (spontaneous)
   Hydrogen peroxide + L-Methionine -> H2O + L-methionine-R-sulfoxide  (cytosol)
   Genes: none (spontaneous)

16. L-methionine-R-sulfoxide reductase, EC 1.8.4.14
   L-methionine-R-sulfoxide + Reduced thioredoxin -> H2O + L-Methionine + Oxidized thioredoxin  (cytosol)
   Genes: WP_044190283.1 or WP_044193003.1 or (WP_044189343.1 and WP_044192852.1) or (WP_044189343.1 and WP_044196851.1)

17. Methionine synthase, EC 2.1.1.13
   5-Methyltetrahydrofolate + L-Homocysteine -> H+ + L-Methionine + 5,6,7,8-Tetrahydrofolate  (cytosol)
   Genes: WP_044183081.1 or WP_044189990.1 or WP_044195018.1

18. O-succinylhomoserine lyase (L-cysteine), EC 2.5.1.48
   L-Cysteine + O-Succinyl-L-homoserine -> L-Cystathionine + H+ + Succinate  (cytosol)
   Genes: WP_044194978.1 or WP_044199048.1

19. Homoserine O-succinyltransferase, EC 2.3.1.46
   L-Homoserine + Succinyl-CoA -> CoA + O-Succinyl-L-homoserine  (cytosol)

20. O-succinylhomoserine lyase (H2S), EC 2.5.1.48
   Hydrogen sulfide + O-Succinyl-L-homoserine -> H+ + L-Homocysteine + Succinate  (cytosol)
   Genes: WP_044194978.1 or WP_044199048.1

21. O succinylhomoserine lyase  elimination   reversible, EC 4.2.99.9
   H2O + O-Succinyl-L-homoserine -> 2-Oxobutanoate + H+ + Ammonium + Succinate  (cytosol)
   Genes: WP_044194978.1 or WP_044199048.1

Genes: WP_044187688.1, WP_044195114.1, WP_052420177.1, WP_044199048.1, WP_044194978.1, WP_052420043.1, WP_044198958.1, WP_044193569.1, WP_044191982.1, WP_044187685.1, WP_044183081.1, WP_044189990.1, WP_044195018.1, WP_044193003.1, WP_044192671.1, WP_044192852.1, WP_044196851.1, WP_044190283.1, WP_044189343.1